L-threonine biosynthesis in Faecalibaculum rodentium

Class: Amino-acid biosynthesis. Proteins placed by automatic annotation (unreviewed entries).

Sub-pathway: L-threonine from L-aspartate
Step 1 of 5: aspartate kinase (EC 2.7.2.4). Genes: AALO17_17540 (A0A140DW61)
  L-aspartate + ATP = 4-phospho-L-aspartate + ADP [RHEA:23776]
Step 2 of 5: aspartate-semialdehyde dehydrogenase (EC 1.2.1.11). Genes: asd (AALO17_17550, A0A140DW62)
  L-aspartate 4-semialdehyde + phosphate + NADP(+) = 4-phospho-L-aspartate + NADPH + H(+) [RHEA:24284]
Step 3 of 5: homoserine dehydrogenase (EC 1.1.1.3). Genes: AALO17_17530 (A0A140DW60)
  L-homoserine + NADP(+) = L-aspartate 4-semialdehyde + NADPH + H(+) [RHEA:15761]
Step 4 of 5: homoserine kinase (EC 2.7.1.39). Genes: thrB (AALO17_17510, A0A140DW58)
  L-homoserine + ATP = O-phospho-L-homoserine + ADP + H(+) [RHEA:13985]
Step 5 of 5: threonine synthase (EC 4.2.3.1). Genes: AALO17_17520 (A0A140DW59)
  O-phospho-L-homoserine + H2O = L-threonine + phosphate [RHEA:10840]
